Menaquinone biosynthesis in Aquisalibacillus elongatus

Class: Quinol/quinone metabolism. Proteins placed by automatic annotation (unreviewed entries).

Sub-pathway: menaquinol from 1,4-dihydroxy-2-naphthoate
Step 1 of 2: 1,4-dihydroxy-2-naphthoate polyprenyltransferase (EC 2.5.1.74). Genes: menA (EDC24_2720, A0A3N5BWN2)
  an all-trans-polyprenyl diphosphate + 1,4-dihydroxy-2-naphthoate + H(+) = a 2-demethylmenaquinol + CO2 + diphosphate [RHEA:26478]
Step 2 of 2: demethylmenaquinone methyltransferase (EC 2.1.1.163). Genes: menG (EDC24_0650, A0A3N5BDK7)
  a 2-demethylmenaquinol + S-adenosyl-L-methionine = a menaquinol + S-adenosyl-L-homocysteine + H(+) [RHEA:42640]

Not placed at a step:
Member: o-succinylbenzoate--CoA ligase (EC 6.2.1.26). Genes: menE (EDC24_2715, A0A3N5B3Z7)
  2-succinylbenzoate + ATP + CoA = 2-succinylbenzoyl-CoA + AMP + diphosphate [RHEA:17009]
Member: isochorismate synthase (EC 5.4.4.2). Genes: menF (EDC24_2719, A0A3N5AYZ2)
  chorismate = isochorismate [RHEA:18985]
Member: 2-succinyl-5-enolpyruvyl-6-hydroxy-3-cyclohexene-1-carboxylic-acid synthase (EC 2.2.1.9). Genes: menD (EDC24_2718, A0A3N5AZA3)
  isochorismate + 2-oxoglutarate + H(+) = 5-enolpyruvoyl-6-hydroxy-2-succinyl-cyclohex-3-ene-1-carboxylate + CO2 [RHEA:25593]
Member: 2-succinyl-6-hydroxy-2,4-cyclohexadiene-1-carboxylate synthase (EC 4.2.99.20). Genes: menH (EDC24_2717, A0A3N5BS10)
  5-enolpyruvoyl-6-hydroxy-2-succinyl-cyclohex-3-ene-1-carboxylate = (1R,6R)-6-hydroxy-2-succinyl-cyclohexa-2,4-diene-1-carboxylate + pyruvate [RHEA:25597]
Member: 1,4-dihydroxy-2-naphthoyl-CoA synthase (EC 4.1.3.36). Genes: menB (EDC24_2716, A0A3N5C272)
  2-succinylbenzoyl-CoA + H(+) = 1,4-dihydroxy-2-naphthoyl-CoA + H2O [RHEA:26562]
Other members. Genes: EDC24_2714 (A0A3N5AZ99)
